Peroxisome - Monopterus albus (swamp eel)
KEGG pathway malb04146
Organism: Monopterus albus (swamp eel) (Eukaryotes > Animals > Fishes > other Teleostei)
Genes are placed on KEGG's reference pathway by orthology. The organism may not use every step.
Class: Cellular Processes > Transport and catabolism

[Interactions and regulation (reference wiring, genes placed by orthology)]
  pex1 is linked to pex6 (relation type not given).
  pex6 is linked to pex26 (relation type not given).
  pex13 is linked to pex14 (relation type not given).
  pex5la/pex5/pex5lb is linked to pex14 (relation type not given).

[Genes]
  idh2 (109967183): isocitrate dehydrogenase [NADP], mitochondrial [K00031; EC 1.1.1.42]
  109971574: isocitrate dehydrogenase [NADP], mitochondrial-like [K00031; EC 1.1.1.42]
  idh1 (109971637): isocitrate dehydrogenase [NADP] cytoplasmic [K00031; EC 1.1.1.42]
  acox3 (109957253): peroxisomal acyl-coenzyme A oxidase 3 [K00232; EC 1.3.3.6]
  acox1 (109966252): peroxisomal acyl-coenzyme A oxidase 1 [K00232; EC 1.3.3.6]
  ddo (109964610): D-aspartate oxidase isoform X1 [K00272; EC 1.4.3.1]
  dao (109956898): D-amino-acid oxidase [K00273; EC 1.4.3.3]
  pipox (109953385): peroxisomal sarcosine oxidase [K00306; EC 1.5.3.1, 1.5.3.7]
  109961140: peroxisomal N(1)-acetyl-spermine/spermidine oxidase-like isoform X1 [K00308; EC 1.5.3.13]
  109961142: peroxisomal N(1)-acetyl-spermine/spermidine oxidase-like [K00308; EC 1.5.3.13]
  phyh (109960989): phytanoyl-CoA dioxygenase, peroxisomal [K00477; EC 1.14.11.18]
  crat (109954906): carnitine O-acetyltransferase isoform X1 [K00624; EC 2.3.1.7]
  109958710: carnitine O-acetyltransferase-like [K00624; EC 2.3.1.7]
  crata (109960742): carnitine O-acetyltransferase-like [K00624; EC 2.3.1.7]
  gnpat (109968826): dihydroxyacetone phosphate acyltransferase isoform X1 [K00649; EC 2.3.1.42]
  109973852: dihydroxyacetone phosphate acyltransferase-like [K00649; EC 2.3.1.42]
  109956248: bile acid-CoA:amino acid N-acyltransferase-like [K00659; EC 2.3.1.65, 3.1.2.27, 3.1.2.2]
  agps (109958065): alkyldihydroxyacetonephosphate synthase, peroxisomal [K00803; EC 2.5.1.26]
  agxtb (109957789): serine--pyruvate aminotransferase-like isoform X1 [K00830; EC 2.6.1.44, 2.6.1.45, 2.6.1.51]
  agxta (109965709): serine--pyruvate aminotransferase, mitochondrial-like [K00830; EC 2.6.1.44, 2.6.1.45, 2.6.1.51]
  mvk (109956958): mevalonate kinase isoform X1 [K00869; EC 2.7.1.36]
  mlycd (109961849): malonyl-CoA decarboxylase, mitochondrial [K01578; EC 4.1.1.9]
  hmgcll1 (109961920): 3-hydroxymethyl-3-methylglutaryl-CoA lyase, cytoplasmic [K01640; EC 4.1.3.4]
  hmgcl (109964975): hydroxymethylglutaryl-CoA lyase, mitochondrial [K01640; EC 4.1.3.4]
  amacr (109972327): LOW QUALITY PROTEIN: alpha-methylacyl-CoA racemase [K01796; EC 5.1.99.4]
  acsl3a (109951257): long-chain-fatty-acid--CoA ligase 3 isoform X1 [K01897; EC 6.2.1.3]
  acsl4a (109955146): long-chain-fatty-acid--CoA ligase 4 [K01897; EC 6.2.1.3]
  acsl2 (109956993): long-chain-fatty-acid--CoA ligase 1-like [K01897; EC 6.2.1.3]
  109957542: long-chain-fatty-acid--CoA ligase 1-like [K01897; EC 6.2.1.3]
  acsl3b (109957698): long-chain-fatty-acid--CoA ligase 3-like [K01897; EC 6.2.1.3]
  acsl1a (109961340): long-chain-fatty-acid--CoA ligase 1-like isoform X1 [K01897; EC 6.2.1.3]
  acsl6 (109966813): long-chain-fatty-acid--CoA ligase 6-like [K01897; EC 6.2.1.3]
  acsl5 (109969593): long-chain-fatty-acid--CoA ligase 5 [K01897; EC 6.2.1.3]
  nudt12 (109957338): LOW QUALITY PROTEIN: peroxisomal NADH pyrophosphatase NUDT12 [K03426; EC 3.6.1.22]
  cat (109974662): catalase [K03781; EC 1.11.1.6]
  sod2 (109953134): superoxide dismutase [Mn], mitochondrial [K04564; EC 1.15.1.1]
  sod1 (109959219): superoxide dismutase [Cu-Zn] isoform X1 [K04565; EC 1.15.1.1]
  abcd1 (109967913): ATP-binding cassette sub-family D member 1 isoform X1 [K05675; EC 7.6.2.4]
  abcd2 (109960864): ATP-binding cassette sub-family D member 2 [K05676; EC 7.6.2.4]
  abcd3 (109968790): ATP-binding cassette sub-family D member 3 isoform X1 [K05677; EC 7.6.2.4]
  abcd4 (109954446): ATP-binding cassette sub-family D member 4 [K05678; EC 7.6.2.8]
  crot (109964164): LOW QUALITY PROTEIN: peroxisomal carnitine O-octanoyltransferase [K05940; EC 2.3.1.137]
  acaa1 (109971785): 3-ketoacyl-CoA thiolase, peroxisomal [K07513; EC 2.3.1.16]
  ehhadh (109957167): peroxisomal bifunctional enzyme [K07514; EC 4.2.1.17, 1.1.1.35, 5.3.3.8]
  pecr (109962609): peroxisomal trans-2-enoyl-CoA reductase isoform X1 [K07753; EC 1.3.1.38]
  ephx2 (109955803): bifunctional epoxide hydrolase 2 isoform X1 [K08726; EC 3.3.2.10, 3.1.3.76]
  109963311: very long-chain acyl-CoA synthetase-like [K08746; EC 6.2.1.-, 6.2.1.3]
  109963312: very long-chain acyl-CoA synthetase-like [K08746; EC 6.2.1.-, 6.2.1.3]
  109963313: very long-chain acyl-CoA synthetase-like [K08746; EC 6.2.1.-, 6.2.1.3]
  slc27a2 (109972803): very long-chain acyl-CoA synthetase-like [K08746; EC 6.2.1.-, 6.2.1.3]
  scp2a (109970643): non-specific lipid-transfer protein isoform X1 [K08764; EC 2.3.1.176]
  dhrs4 (109974421): dehydrogenase/reductase SDR family member 4 [K11147; EC 1.1.-.-]
  hao2 (109951654): hydroxyacid oxidase 2 isoform X1 [K11517; EC 1.1.3.15]
  hao1 (109964782): hydroxyacid oxidase 1 [K11517; EC 1.1.3.15]
  acot8 (109956138): acyl-coenzyme A thioesterase 8 [K11992; EC 3.1.2.27]
  hacl1 (109967232): 2-hydroxyacyl-CoA lyase 1 isoform X1 [K12261; EC 4.1.2.63]
  hsd17b4 (109956607): peroxisomal multifunctional enzyme type 2 [K12405; EC 1.1.1.-, 4.2.1.107, 4.2.1.119]
  ech1 (109973743): delta(3,5)-Delta(2,4)-dienoyl-CoA isomerase, mitochondrial isoform X1 [K12663; EC 5.3.3.21]
  decr2 (109963511): peroxisomal 2,4-dienoyl-CoA reductase isoform X1 [K13237; EC 1.3.1.124]
  eci2 (109974975): enoyl-CoA delta isomerase 2, mitochondrial isoform X1 [K13239; EC 5.3.3.8]
  pmvk (109970895): phosphomevalonate kinase [K13273; EC 2.7.4.2]
  prdx2 (109957919): peroxiredoxin-1-like [K13279; EC 1.11.1.24]
  prdx1 (109970654): peroxiredoxin-1 [K13279; EC 1.11.1.24]
  gstk1 (109966149): glutathione S-transferase kappa 1 [K13299; EC 2.5.1.18]
  pex16 (109951237): peroxin-16 [K13335]
  pex3 (109951886): peroxisomal biogenesis factor 3 isoform X1 [K13336]
  pex19 (109951585): peroxin-19 [K13337]
  pex1 (109963921): peroxisome biogenesis factor 1 [K13338; EC 3.6.4.-]
  pex6 (109952745): peroxisome biogenesis factor 6 [K13339; EC 3.6.4.-]
  pex26 (109969700): peroxin-26 [K13340]
  pex5la (109958286): PEX5-related protein isoform X1 [K13342]
  pex5 (109966225): peroxisomal biogenesis factor 5 [K13342]
  pex5lb (109974830): PEX5-related protein-like isoform X1 [K13342]
  pex14 (109969920): peroxisomal membrane protein PEX14 [K13343]
  pex13 (109973585): peroxin-13 [K13344]
  pex12 (109951097): peroxin-12 [K13345]
  pex10 (109952546): peroxisome biogenesis factor 10 [K13346; EC 2.3.2.27]
  pxmp2 (109956925): peroxisomal membrane protein 2 [K13347]
  mpv17l2 (109966834): protein Mpv17 [K13348]
  mpv17 (109970587): protein Mpv17 [K13348]
  mpv17l (109957922): Mpv17-like protein [K13349]
  109970246: Mpv17-like protein [K13349]
  pxmp4 (109967556): peroxisomal membrane protein 4 [K13350]
  pex11a (109967597): peroxisomal membrane protein 11A-like [K13351]
  pex11b (109974586): peroxisomal membrane protein 11B isoform X1 [K13352]
  pex11g (109966871): peroxisomal membrane protein 11C [K13353]
  slc25a17 (109958844): peroxisomal membrane protein PMP34 [K13354]
  slc25a17l (109971548): peroxisomal membrane protein PMP34-like isoform X1 [K13354]
  nudt19 (109954594): nucleoside diphosphate-linked moiety X motif 19 [K13355; EC 3.6.1.77]
  far1 (109962525): fatty acyl-CoA reductase 1-like isoform X1 [K13356; EC 1.2.1.84]
  109969697: fatty acyl-CoA reductase 1-like [K13356; EC 1.2.1.84]
  nudt7 (109968236): peroxisomal coenzyme A diphosphatase NUDT7 [K17879; EC 3.6.1.77]
